Pathway: Pentose and glucuronate interconversions - Schistosoma mansoni
KEGG pathway smm00040
Organism: Schistosoma mansoni (Eukaryotes > Animals > other Protostomes > Flatworms)
Projected from a reference pathway through KEGG orthologs, so not all of it need apply to this organism.
Class: Metabolism > Carbohydrate metabolism

## Reactions
* UDP-glucose <=> UDP-glucuronate. UDP-glucose + H2O + 2 NAD+ <=> UDP-glucuronate + 2 NADH + 2 H+ (R00286, EC 1.1.1.22). Catalysed by UDPglucose 6-dehydrogenase: Smp_084830.
* D-Glucose 1-phosphate => UDP-glucose. UTP + D-Glucose 1-phosphate <=> Diphosphate + UDP-glucose (R00289, EC 2.7.7.9). Catalysed by UTP--glucose-1-phosphate uridylyltransferase: Smp_133600.
* Xylitol <=> D-Xylose. Xylitol + NADP+ <=> D-Xylose + NADPH + H+ (R01431, EC 1.1.1.21). Catalysed by aldehyde reductase: Smp_053220.1.
* D-Ribulose 5-phosphate <=> D-Xylulose 5-phosphate (R01529, EC 5.1.3.1). Catalysed by ribulose-phosphate 3-epimerase: Smp_104580.
* L-Arabitol <=> L-Arabinose. L-Arabitol + NAD+ <=> L-Arabinose + NADH + H+ (R01758, EC 1.1.1.21). Catalysed by aldehyde reductase: Smp_053220.1.
* L-Arabitol <=> L-Arabinose. L-Arabitol + NADP+ <=> L-Arabinose + NADPH + H+ (R01759, EC 1.1.1.21). Catalysed by aldehyde reductase: Smp_053220.1.
